Ubiquitin mediated proteolysis - Apteryx rowi (Okarito brown kiwi)
KEGG pathway arow04120
Organism: Apteryx rowi (Okarito brown kiwi) (Eukaryotes > Animals > Birds > Palaeognathae)
The steps and any description are KEGG's general ones. This genome's genes are matched to them by orthology.
Class: Genetic Information Processing > Folding, sorting and degradation

Genes
* UBA52 (112967753): ubiquitin-60S ribosomal protein L40 [K02927]
* UBC (112962486): polyubiquitin-C [K02927]
* RPS27A (112970218): ubiquitin-40S ribosomal protein S27a [K02977]
* SAE1 (112977454): SUMO-activating enzyme subunit 1 isoform X1 [K10684; EC 6.2.1.45]
* UBA2 (112963062): SUMO-activating enzyme subunit 2 [K10685; EC 6.2.1.45]
* UBA3 (112970427): NEDD8-activating enzyme E1 catalytic subunit isoform X1 [K10686; EC 6.2.1.64]
* UBA6 (112974919): ubiquitin-like modifier-activating enzyme 6 isoform X1 [K10699; EC 6.2.1.45]
* UBE2A (112963717): ubiquitin-conjugating enzyme E2 A [K10573; EC 2.3.2.23]
* UBE2B (112964700): ubiquitin-conjugating enzyme E2 B isoform X1 [K10574; EC 2.3.2.23]
* UBE2C (112978329): ubiquitin-conjugating enzyme E2 C [K06688; EC 2.3.2.23]
* UBE2D1 (112969807): ubiquitin-conjugating enzyme E2 D1 isoform X1 [K06689; EC 2.3.2.23]
* UBE2D3 (112972185): ubiquitin-conjugating enzyme E2 D3 isoform X1 [K06689; EC 2.3.2.23]
* UBE2D2 (112967093): ubiquitin-conjugating enzyme E2 D2 isoform X1 [K06689; EC 2.3.2.23]
* UBE2E1 (112966138): ubiquitin-conjugating enzyme E2 E1 [K20217; EC 2.3.2.23]
* 112966142: ubiquitin-conjugating enzyme E2 E2 [K20217; EC 2.3.2.23]
* UBE2E3 (112978002): ubiquitin-conjugating enzyme E2 E3 [K20217; EC 2.3.2.23]
* UBE2F (112976180): NEDD8-conjugating enzyme UBE2F isoform X1 [K10687; EC 2.3.2.34]
* UBE2G1 (112964971): ubiquitin-conjugating enzyme E2 G1 isoform X1 [K10575; EC 2.3.2.23]
* UBE2G2 (112971705): ubiquitin-conjugating enzyme E2 G2 isoform X1 [K04555; EC 2.3.2.23]
* UBE2H (112978125): ubiquitin-conjugating enzyme E2 H [K10576; EC 2.3.2.23]
* UBE2I (112975287): SUMO-conjugating enzyme UBC9 [K10577]
* UBE2J1 (112974978): ubiquitin-conjugating enzyme E2 J1 isoform X1 [K10578; EC 2.3.2.23]
* UBE2J2 (112970061): ubiquitin-conjugating enzyme E2 J2 isoform X1 [K04554; EC 2.3.2.23]
* UBE2K (112975361): ubiquitin-conjugating enzyme E2 K isoform X1 [K04649; EC 2.3.2.23]
* UBE2L3 (112978371): ubiquitin-conjugating enzyme E2 L3 isoform X1 [K04552; EC 2.3.2.23]
* UBE2N (112962372): ubiquitin-conjugating enzyme E2 N [K10580; EC 2.3.2.23]
* UBE2O (112977791): (E3-independent) E2 ubiquitin-conjugating enzyme [K10581; EC 2.3.2.24]
* UBE2QL1 (112978439): ubiquitin-conjugating enzyme E2Q-like protein 1 [K10582; EC 2.3.2.23]
* UBE2Q1 (112973222): ubiquitin-conjugating enzyme E2 Q1 [K10582; EC 2.3.2.23]
* UBE2Q2 (112967313): ubiquitin-conjugating enzyme E2 Q2 [K10582; EC 2.3.2.23]
* UBE2R2 (112976148): ubiquitin-conjugating enzyme E2 R2 [K02207; EC 2.3.2.23]
* CDC34 (112973882): ubiquitin-conjugating enzyme E2 R1 [K02207; EC 2.3.2.23]
* UBE2W (112961273): ubiquitin-conjugating enzyme E2 W isoform X1 [K10688; EC 2.3.2.23, 2.3.2.25]
* UBE2Z (112969006): ubiquitin-conjugating enzyme E2 Z isoform X1 [K10585; EC 2.3.2.23]
* BIRC6 (112973385): baculoviral IAP repeat-containing protein 6 [K10586; EC 2.3.2.23]
* UBE3A (112967848): ubiquitin-protein ligase E3A isoform X1 [K10587; EC 2.3.2.26]
* UBE3B (112963330): ubiquitin-protein ligase E3B isoform X1 [K10588; EC 2.3.2.26]
* UBE3C (112967764): ubiquitin-protein ligase E3C [K10589; EC 2.3.2.26]
* SMURF2 (112966953): E3 ubiquitin-protein ligase SMURF2 isoform X1 [K04678; EC 2.3.2.26]
* SMURF1 (112974322): E3 ubiquitin-protein ligase SMURF1 [K04678; EC 2.3.2.26]
* ITCH (112974641): E3 ubiquitin-protein ligase Itchy homolog [K05632; EC 2.3.2.26]
* WWP1 (112973025): NEDD4-like E3 ubiquitin-protein ligase WWP1 isoform X1 [K05633; EC 2.3.2.26]
* WWP2 (112971743): NEDD4-like E3 ubiquitin-protein ligase WWP2 isoform X1 [K05630; EC 2.3.2.26]
* TRIP12 (112976144): E3 ubiquitin-protein ligase TRIP12 isoform X1 [K10590; EC 2.3.2.26]
* NEDD4 (112963639): E3 ubiquitin-protein ligase NEDD4 isoform X1 [K10591; EC 2.3.2.26]
* NEDD4L (112968185): E3 ubiquitin-protein ligase NEDD4-like isoform X1 [K13305; EC 2.3.2.26]
* HUWE1 (112972612): E3 ubiquitin-protein ligase HUWE1 [K10592; EC 2.3.2.26]
* UBR5 (112966536): E3 ubiquitin-protein ligase UBR5 isoform X1 [K10593; EC 2.3.2.26]
* HERC1 (112971933): probable E3 ubiquitin-protein ligase HERC1 isoform X1 [K10594; EC 2.3.2.26]
* HERC2 (112970379): E3 ubiquitin-protein ligase HERC2 [K10595; EC 2.3.2.26]
* HERC3 (112977612): probable E3 ubiquitin-protein ligase HERC3 isoform X1 [K10614; EC 2.3.2.26]
* HERC4 (112963157): probable E3 ubiquitin-protein ligase HERC4 isoform X1 [K10615; EC 2.3.2.26]
* UBE4A (112962041): ubiquitin conjugation factor E4 A isoform X1 [K10596; EC 2.3.2.27]
* UBE4B (112970024): ubiquitin conjugation factor E4 B isoform X1 [K10597; EC 2.3.2.27]
* STUB1 (112965130): E3 ubiquitin-protein ligase CHIP isoform X1 [K09561; EC 2.3.2.27]
* PPIL2 (112978390): RING-type E3 ubiquitin-protein ligase PPIL2 [K10598; EC 5.2.1.8]
* PRPF19 (112960832): pre-mRNA-processing factor 19 [K10599; EC 2.3.2.27]
* UBOX5 (112969414): RING finger protein 37 [K10600; EC 2.3.2.27]
* MDM2 (112970418): E3 ubiquitin-protein ligase Mdm2 isoform X1 [K06643; EC 2.3.2.27]
* CBL (112978641): E3 ubiquitin-protein ligase CBL [K04707; EC 2.3.2.27]
* CBLB (112965109): E3 ubiquitin-protein ligase CBL-B isoform X1 [K22517; EC 2.3.2.27]
* PRKN (112972874): E3 ubiquitin-protein ligase parkin [K04556; EC 2.3.2.31]
* SIAH1 (112962220): E3 ubiquitin-protein ligase SIAH1 [K04506; EC 2.3.2.27]
* 112967281: protein PML-like isoform X1 [K10054; EC 2.3.2.-]
* PML (112967292): protein PML isoform X1 [K10054; EC 2.3.2.-]
* TRAF6 (112960908): TNF receptor-associated factor 6 [K03175; EC 2.3.2.27]
* MAP3K1 (112970357): mitogen-activated protein kinase kinase kinase 1 [K04416; EC 2.7.11.25]
* COP1 (112975026): E3 ubiquitin-protein ligase COP1 isoform X1 [K10143; EC 2.3.2.27]
* RCHY1 (112972173): RING finger and CHY zinc finger domain-containing protein 1 isoform X1 [K10144; EC 2.3.2.27]
* BIRC2 (112971955): baculoviral IAP repeat-containing protein 2 isoform X1 [K16060]
* XIAP (112977305): E3 ubiquitin-protein ligase XIAP isoform X1 [K04725; EC 2.3.2.27]
* BIRC7 (112961837): baculoviral IAP repeat-containing protein 7 isoform X1 [K16061]
* PIAS1 (112963582): E3 SUMO-protein ligase PIAS1 isoform X1 [K04706; EC 2.3.2.-]
* PIAS2 (112975841): E3 SUMO-protein ligase PIAS2 isoform X1 [K16063; EC 2.3.2.-]
* PIAS3 (112975523): E3 SUMO-protein ligase PIAS3 isoform X1 [K16064; EC 2.3.2.-]
* PIAS4 (112972310): E3 SUMO-protein ligase PIAS4 isoform X1 [K16065; EC 2.3.2.27]
* SYVN1 (112960985): E3 ubiquitin-protein ligase synoviolin [K10601; EC 2.3.2.27]
* NHLRC1 (112962928): E3 ubiquitin-protein ligase NHLRC1 [K10602; EC 2.3.2.27]
* MGRN1 (112965846): E3 ubiquitin-protein ligase MGRN1 isoform X1 [K10604; EC 2.3.2.27]
* BRCA1 (112968743): breast cancer type 1 susceptibility protein isoform X1 [K10605; EC 2.3.2.27]
* FANCL (112965309): E3 ubiquitin-protein ligase FANCL isoform X1 [K10606; EC 2.3.2.27]
* MID1 (112972837): E3 ubiquitin-protein ligase Midline-1 [K08285; EC 2.3.2.27]
* TRIM32 (112963009): E3 ubiquitin-protein ligase TRIM32 isoform X1 [K10607; EC 2.3.2.27]
* TRIM37 (112968788): E3 ubiquitin-protein ligase TRIM37 isoform X1 [K10608; EC 2.3.2.27]
* RBX1 (112965730): E3 ubiquitin-protein ligase RBX1 isoform X1 [K03868; EC 2.3.2.32]
* CUL1 (112970377): cullin-1 isoform X1 [K03347]
* SKP1 (112964703): S-phase kinase-associated protein 1 [K03094]
* FBXW11 (112963846): F-box/WD repeat-containing protein 11 isoform X1 [K03362]
* BTRC (112967883): F-box/WD repeat-containing protein 1A isoform X1 [K03362]
* SKP2 (112976200): S-phase kinase-associated protein 2 [K03875]
* RRP8 (112964891): ribosomal RNA-processing protein 8 isoform X1 [K10260]
* FBXW7 (112976703): F-box/WD repeat-containing protein 7 isoform X1 [K10260]
* FBXO2 (112970053): F-box only protein 2 isoform X1 [K10099]
* FBXO4 (112962177): F-box only protein 4 [K10291]
* CUL2 (112967399): cullin-2 isoform X1 [K03870]
* ELOC (112961281): elongin-C [K03872]
* ELOB (112963871): LOW QUALITY PROTEIN: elongin-B [K03873]
* CUL3 (112969598): cullin-3 [K03869]
* KEAP1 (112967168): kelch-like ECH-associated protein 1 [K10456]
* 112969736: kelch-like protein 9 [K10447]
* KLHL13 (112966280): kelch-like protein 13 isoform X1 [K10447]
* 112971089: rho-related BTB domain-containing protein 2-like [K07868]
* RHOBTB2 (112973622): rho-related BTB domain-containing protein 2 [K07868]
* RHOBTB1 (112968108): rho-related BTB domain-containing protein 1 [K07868]
* 112977303: cullin-4B-like isoform X1 [K10609]
* CUL4A (112960485): cullin-4A isoform X1 [K10609]
* DDB1 (112960807): DNA damage-binding protein 1 [K10610]
* DDB2 (112973926): DNA damage-binding protein 2 isoform X1 [K10140]
* ERCC8 (112971772): DNA excision repair protein ERCC-8 isoform X1 [K10570]
* DET1 (112969850): DET1 homolog isoform X1 [K10571]
* CUL5 (112967796): cullin-5 isoform X1 [K10612]
* SOCS1 (112964142): suppressor of cytokine signaling 1 [K04694]
* SOCS3 (112974765): suppressor of cytokine signaling 3 [K04696]
* FBXW8 (112970665): F-box/WD repeat-containing protein 8 [K10264]
* ANAPC11 (112974785): anaphase-promoting complex subunit 11 [K03358]
* ANAPC2 (112963066): anaphase-promoting complex subunit 2 [K03349]
* CDC20 (112975968): cell division cycle protein 20 homolog [K03363]
* FZR1 (112967599): fizzy-related protein homolog [K03364]
* ANAPC1 (112975703): anaphase-promoting complex subunit 1 isoform X1 [K03348]
* CDC27 (112962758): cell division cycle protein 27 homolog isoform X1 [K03350]
* ANAPC4 (112968642): anaphase-promoting complex subunit 4 isoform X1 [K03351]
* ANAPC5 (112962549): anaphase-promoting complex subunit 5 [K03352]
* CDC16 (112960621): cell division cycle protein 16 homolog isoform X1 [K03353]
* ANAPC7 (112962560): anaphase-promoting complex subunit 7 isoform X1 [K03354]
* CDC23 (112964769): cell division cycle protein 23 homolog [K03355]
* ANAPC10 (112976371): anaphase-promoting complex subunit 10 isoform X1 [K03357]
* CDC26 (112963088): anaphase-promoting complex subunit CDC26 [K03359]
* ANAPC13 (112970779): anaphase-promoting complex subunit 13 [K12456]
* ANAPC15 (112961379): anaphase-promoting complex subunit 15 [K25228]
* ANAPC16 (112969791): anaphase-promoting complex subunit 16 [K25229]
